Organism: Phytohabitans suffuscus. Proteins placed by automatic annotation (unreviewed entries).

Sub-pathway: 1-deoxy-D-xylulose 5-phosphate from D-glyceraldehyde 3-phosphate and pyruvate
Step 1 of 1: 1-deoxy-D-xylulose-5-phosphate synthase (EC 2.2.1.7). Genes: dxs (Psuf_051730, A0A6F8YP11)
  D-glyceraldehyde 3-phosphate + pyruvate + H(+) = 1-deoxy-D-xylulose 5-phosphate + CO2 [RHEA:12605]

Pathway: 1-deoxy-D-xylulose 5-phosphate biosynthesis (metabolic intermediate biosynthesis) in Phytohabitans suffuscus.
